Organism: Hordeum vulgare
Source: MapMan bin assignment (PLAZA 5.0)

Component (1):
Horvu_MOREX_4H01G279400

Component (2):
Horvu_MOREX_5H01G280200, Horvu_MOREX_7H01G102500

MapMan bin: RNA processing > RNA modification > adenosine deamination > TAD2-TAD3 tRNA adenosine deaminase complex
Identifier: 16.5.1.2
Parent bin: RNA processing > RNA modification > adenosine deamination
Child terms with annotated genes: RNA processing > RNA modification > adenosine deamination > TAD2-TAD3 tRNA adenosine deaminase complex > component TAD2 (1); RNA processing > RNA modification > adenosine deamination > TAD2-TAD3 tRNA adenosine deaminase complex > component TAD3 (2)
